N(7)-methylguanine-tRNA biosynthesis in Pseudoduganella namucuonensis

Class: tRNA modification. Proteins placed by automatic annotation (unreviewed entries).

Member: tRNA (guanine(46)-N(7))-methyltransferase (EC 2.1.1.33). Genes: trmB (SAMN05216552_105325, A0A1I7M3Y0)
  guanosine(46) in tRNA + S-adenosyl-L-methionine = N(7)-methylguanosine(46) in tRNA + S-adenosyl-L-homocysteine [RHEA:42708]
